Bradi3g51320 targets
Brachypodium distachyon, PlantRegMap

Method: promoter scan with the factor's binding motif, no further support

Genes with the motif in their promoter (484):
Bradi1g45710, Bradi5g10421, Bradi1g21907, Bradi2g59360, Bradi2g42180, Bradi2g04266, Bradi3g59430, Bradi5g04040, Bradi4g16935, Bradi1g43940, Bradi1g50510, Bradi2g55930, Bradi3g41600, Bradi4g05930, Bradi1g68530, Bradi4g20011, Bradi4g27470, Bradi4g09478, Bradi2g07510, Bradi5g23120, Bradi5g11290, Bradi1g56020, Bradi1g60890, Bradi3g55900, Bradi1g23192,
Bradi2g61430, Bradi1g59730, Bradi5g22310, Bradi4g18260, Bradi3g57590, Bradi2g20680, Bradi2g17493, Bradi4g19150, Bradi2g04560, Bradi1g66372, Bradi3g54409, Bradi2g31800, Bradi1g11300, Bradi3g42700, Bradi3g13435, Bradi2g53076, Bradi2g13051, Bradi1g43570, Bradi1g12852, Bradi4g42320, Bradi3g27900, Bradi3g19861, Bradi5g13724, Bradi1g29710, Bradi2g21133,
Bradi5g10662, Bradi2g22550, Bradi1g07247, Bradi3g03824, Bradi1g22121, Bradi1g58954, Bradi4g43800, Bradi3g45130, Bradi4g05400, Bradi4g33850, Bradi4g06350, Bradi3g53030, Bradi2g35100, Bradi2g23260, Bradi1g12720, Bradi3g50893, Bradi1g64395, Bradi1g03810, Bradi4g06047, Bradi3g22046, Bradi1g55962, Bradi2g28091, Bradi4g10107, Bradi2g02980, Bradi1g26150,
Bradi1g05190, Bradi3g36290, Bradi2g36000, Bradi3g47261, Bradi3g02870, Bradi2g00772, Bradi3g17200, Bradi1g55592, Bradi1g04261, Bradi4g27240, Bradi1g28447, Bradi1g27710, Bradi1g75040, Bradi3g25597, Bradi2g35440, Bradi2g24106, Bradi2g51596, Bradi1g48965, Bradi1g28105, Bradi1g12410, Bradi3g35580, Bradi4g30096, Bradi2g62310, Bradi2g00750, Bradi2g56267,
Bradi2g26563, Bradi1g51187, Bradi4g04280, Bradi3g30075, Bradi3g60240, Bradi2g23136, Bradi5g19142, Bradi1g13840, Bradi1g52704, Bradi1g58706, Bradi2g59720, Bradi1g33801, Bradi3g50680, Bradi3g47610, Bradi4g21641, Bradi5g14736, Bradi1g22642, Bradi1g64817, Bradi3g38003, Bradi2g54927, Bradi1g66340, Bradi1g73802, Bradi2g35215, Bradi1g53250, Bradi3g52748,
Bradi1g29366, Bradi3g42877, Bradi3g42100, Bradi1g53567, Bradi1g05290, Bradi1g48490, Bradi2g26010, Bradi1g51680, Bradi4g26500, Bradi3g23267, Bradi4g28075, Bradi3g58790, Bradi3g14440, Bradi1g54553, Bradi4g32010, Bradi2g58810, Bradi1g49180, Bradi4g02647, Bradi1g03350, Bradi2g25640, Bradi1g75140, Bradi1g68600, Bradi5g16380, Bradi3g18652, Bradi2g06900,
Bradi4g34980, Bradi1g57154, Bradi3g44330, Bradi4g38060, Bradi1g26790, Bradi3g46316, Bradi3g55905, Bradi1g48970, Bradi1g56826, Bradi1g28300, Bradi4g20660, Bradi1g13940, Bradi1g23675, Bradi1g44480, Bradi4g17940, Bradi4g03160, Bradi2g59335, Bradi3g11024, Bradi5g22205, Bradi4g26655, Bradi2g05060, Bradi4g24770, Bradi1g48325, Bradi2g38991, Bradi3g21468,
Bradi3g15430, Bradi5g14230, Bradi1g29063, Bradi1g62640, Bradi4g35280, Bradi2g61940, Bradi5g22175, Bradi4g42570, Bradi3g18330, Bradi1g31270, Bradi2g06000, Bradi3g25049, Bradi1g64391, Bradi3g27210, Bradi2g54540, Bradi5g26655, Bradi3g11028, Bradi5g26804, Bradi1g34838, Bradi1g09260, Bradi1g05330, Bradi3g59310, Bradi2g26576, Bradi3g20940, Bradi4g38932,
Bradi2g11130, Bradi3g56801, Bradi1g35930, Bradi4g10101, Bradi5g19190, Bradi5g14640, Bradi2g51680, Bradi1g43931, Bradi5g02798, Bradi3g35170, Bradi1g54807, Bradi1g49300, Bradi1g68502, Bradi3g13690, Bradi2g60426, Bradi2g46000, Bradi2g43910, Bradi2g26240, Bradi2g38256, Bradi3g53730, Bradi2g04020, Bradi2g19240, Bradi4g44870, Bradi3g12560, Bradi4g07085,
Bradi3g21530, Bradi3g49467, Bradi4g10655, Bradi2g56806, Bradi2g58565, Bradi4g09656, Bradi2g26720, Bradi3g11270, Bradi2g56802, Bradi3g03098, Bradi2g25800, Bradi2g20726, Bradi1g35680, Bradi4g26373, Bradi1g52445, Bradi3g08301, Bradi3g51340, Bradi1g64453, Bradi1g50020, Bradi3g48042, Bradi3g18762, Bradi1g05270, Bradi4g11651, Bradi1g29022, Bradi3g13980,
Bradi4g29796, Bradi3g30106, Bradi3g41680, Bradi3g57480, Bradi1g47320, Bradi2g31670, Bradi1g10380, Bradi1g30080, Bradi5g07690, Bradi1g17106, Bradi1g06821, Bradi2g22490, Bradi2g03376, Bradi2g42450, Bradi2g05832, Bradi2g58146, Bradi3g10370, Bradi4g27181, Bradi1g19950, Bradi3g06130, Bradi4g23040, Bradi2g21193, Bradi1g25870, Bradi2g39393, Bradi1g31180,
Bradi2g42926, Bradi1g28291, Bradi2g34130, Bradi5g14298, Bradi3g17260, Bradi3g15535, Bradi5g16621, Bradi1g32732, Bradi4g37910, Bradi4g06780, Bradi2g16480, Bradi2g11746, Bradi1g33310, Bradi2g09253, Bradi1g47360, Bradi1g74882, Bradi2g59990, Bradi3g11145, Bradi2g58277, Bradi3g30080, Bradi4g15750, Bradi1g58754, Bradi4g24950, Bradi1g06650, Bradi2g40473,
Bradi1g50010, Bradi3g08721, Bradi3g60190, Bradi1g49560, Bradi5g10290, Bradi3g37662, Bradi4g13781, Bradi3g39270, Bradi5g25580, Bradi2g04010, Bradi3g52537, Bradi1g53750, Bradi2g49700, Bradi2g35700, Bradi2g14790, Bradi5g00673, Bradi2g35350, Bradi4g10439, Bradi1g76520, Bradi3g42710, Bradi1g18140, Bradi1g69140, Bradi2g22880, Bradi2g55620, Bradi2g04733,
Bradi2g56815, Bradi1g07630, Bradi5g07175, Bradi3g14450, Bradi2g26845, Bradi4g07520, Bradi2g26305, Bradi1g73710, Bradi1g07655, Bradi4g30485, Bradi3g52607, Bradi1g53437, Bradi1g63273, Bradi4g19172, Bradi1g51465, Bradi1g52000, Bradi3g17741, Bradi2g11860, Bradi4g28990, Bradi2g45090, Bradi5g17880, Bradi4g14980, Bradi2g08820, Bradi2g49412, Bradi4g02410,
Bradi1g39190, Bradi2g44950, Bradi2g14492, Bradi4g28883, Bradi1g69230, Bradi2g41540, Bradi1g71611, Bradi1g15050, Bradi2g25413, Bradi4g24330, Bradi1g30820, Bradi4g07700, Bradi3g16515, Bradi3g17750, Bradi3g02350, Bradi1g32287, Bradi3g05150, Bradi1g06640, Bradi3g48850, Bradi1g46415, Bradi1g46252, Bradi3g58620, Bradi3g39360, Bradi4g41890, Bradi2g09530,
Bradi1g25350, Bradi41430s00100, Bradi1g24463, Bradi3g06472, Bradi1g33846, Bradi1g11530, Bradi2g10180, Bradi5g00690, Bradi1g63210, Bradi3g54259, Bradi1g49997, Bradi4g19470, Bradi3g19931, Bradi4g14495, Bradi5g27680, Bradi3g59730, Bradi4g40130, Bradi1g04681, Bradi2g39067, Bradi3g05670, Bradi4g13528, Bradi2g26397, Bradi1g19960, Bradi4g10460, Bradi3g60090,
Bradi4g36730, Bradi5g09851, Bradi3g04777, Bradi2g47501, Bradi1g04679, Bradi2g05042, Bradi1g09600, Bradi3g27090, Bradi3g42310, Bradi4g12222, Bradi4g09843, Bradi3g47720, Bradi1g68255, Bradi2g23628, Bradi3g45667, Bradi5g08092, Bradi3g18025, Bradi3g51685, Bradi1g01610, Bradi3g26221, Bradi5g25987, Bradi1g16051, Bradi1g73013, Bradi1g46616, Bradi2g58570,
Bradi1g53370, Bradi2g30905, Bradi1g47000, Bradi4g35780, Bradi3g04000, Bradi3g19582, Bradi1g70830, Bradi3g14461, Bradi1g04900, Bradi5g13537, Bradi3g60360, Bradi3g32282, Bradi2g55920, Bradi1g73990, Bradi4g10500, Bradi4g30850, Bradi4g43900, Bradi5g25710, Bradi3g42070, Bradi2g25646, Bradi4g04611, Bradi3g35535, Bradi5g25817, Bradi1g03780, Bradi2g36647,
Bradi3g05890, Bradi1g73030, Bradi3g26680, Bradi1g35852, Bradi1g64300, Bradi2g56804, Bradi1g18310, Bradi2g60251, Bradi2g38192, Bradi1g35100, Bradi2g22862, Bradi5g13034, Bradi4g37195, Bradi3g45070, Bradi1g42294, Bradi3g51330, Bradi1g60554, Bradi3g28784, Bradi3g29104, Bradi2g02350, Bradi4g26096, Bradi4g41400, Bradi3g07943, Bradi1g76840, Bradi2g40000,
Bradi3g42760, Bradi1g69935, Bradi1g62100, Bradi3g29500, Bradi5g24060, Bradi2g41237, Bradi1g61110, Bradi3g21450, Bradi2g45675
